# Solute transport > carrier-mediated transport > MFS superfamily > organic anion transporter (OATP)

Organism: Acer truncatum
Source: MapMan bin assignment (PLAZA 5.0)

Genes assigned to this bin (3):
- Atru.chr3.1123
- Atru.chr3.1132
- Atru.chr6.1392

Identifier: 24.2.2.12
Parent bin: Solute transport > carrier-mediated transport > MFS superfamily
